# Rnf139
Organism: Mus musculus (translated from human by orthology)
Identifier: A0A0R4J0K8

Regulation collected from pathway and interaction resources:
- Binding partners, no direction known: Cops5 [HPRD, SPIKE; PMID 12032852, 16713569]